MapMan bin: RNA processing > organelle machinery > post-transcriptional gene expression regulation > plastidial mRNA processing factor (CRP1)
Species: Helianthus annuus
Database: MapMan bin assignment (PLAZA 5.0)
Identifier: 16.11.5.2
Parent bin: RNA processing > organelle machinery > post-transcriptional gene expression regulation

Genes assigned to this bin (2):
- HanXRQChr05g0146791
- HanXRQChr12g0367581
